# DNA replication - Arenibacter antarcticus
KEGG pathway aanr03030
Organism: Arenibacter antarcticus (Prokaryotes > Bacteria > Bacteroidota > Arenibacter)
The steps and any description are KEGG's general ones. This genome's genes are matched to them by orthology.
Only part of this genome's gene assignments is listed here.
Class: Genetic Information Processing > Replication and repair

A complex network of interacting proteins and enzymes is required for DNA replication. Generally, DNA replication follows a multistep enzymatic pathway. At the DNA replication fork, a DNA helicase (DnaB or MCM complex) precedes the DNA synthetic machinery and unwinds the duplex parental DNA in cooperation with the SSB or RPA. On the leading strand, replication occurs continuously in a 5 to 3 direction, whereas on the lagging strand, DNA replication occurs discontinuously by synthesis and joining of short Okazaki fragments. In prokaryotes, the leading strand replication apparatus consists of a DNA polymerase (pol III core), a sliding clamp (beta), and a clamp loader (gamma delta complex). The DNA primase (DnaG) is needed to form RNA primers. Normally, during replication of the lagging-strand DNA template, an RNA primer is removed either by an RNase H or by the 5 to 3 exonuclease activity of DNA pol I, and the DNA ligase joins the Okazaki fragments. In eukaryotes, three DNA polymerases (alpha, delta, and epsilon) have been identified. DNA primase forms a permanent complex with DNA polymerase alpha. PCNA and RFC function as a clamp and a clamp loader. FEN 1 and RNase H1 remove the RNA from the Okazaki fragments and DNA ligase I joins the DNA.

## Genes
- ligA (KCTC52924_03962): DNA ligase (NAD+) [K01972; EC 6.5.1.2]
- dnaC (KCTC52924_00304): replicative DNA helicase [K02314; EC 5.6.2.3]
- dnaG_1 (KCTC52924_00451): DNA primase [K02316; EC 2.7.7.101]
- polA (KCTC52924_00665): DNA polymerase I [K02335; EC 2.7.7.7]
- dnaE_1 (KCTC52924_00879): DNA polymerase III subunit alpha [K02337; EC 2.7.7.7]
- dnaE_2 (KCTC52924_01962): DNA polymerase III subunit alpha [K02337; EC 2.7.7.7]
- dnaE_3 (KCTC52924_02812): DNA polymerase III subunit alpha [K02337; EC 2.7.7.7]
- dnaN (KCTC52924_03042): DNA polymerase III subunit beta [K02338; EC 2.7.7.7]
- yqeN (KCTC52924_03843): DNA polymerase III subunit delta [K02340; EC 2.7.7.7]
- KCTC52924_01287: hypothetical protein [K02341; EC 2.7.7.7]
- dinG_3 (KCTC52924_02779): 3'-5' exonuclease DinG [K02342; EC 2.7.7.7]
- polC (KCTC52924_03049): DNA polymerase III PolC-type [K02342; EC 2.7.7.7]
- dinG_4 (KCTC52924_03936): 3'-5' exonuclease DinG [K02342; EC 2.7.7.7]
- ruvB_3 (KCTC52924_02589): DNA polymerase III subunit gamma/tau [K02343; EC 2.7.7.7]
- ssb_1 (KCTC52924_00969): single-strand DNA-binding protein [K03111]
- ssb_2 (KCTC52924_01631): single-strand DNA-binding protein [K03111]
- ssb_3 (KCTC52924_01975): single-strand DNA-binding protein [K03111]
- rnhA (KCTC52924_01495): ribonuclease HI [K03469; EC 3.1.26.4]
- rnhB (KCTC52924_01909): ribonuclease HII [K03470; EC 3.1.26.4]
